# Hypertrophic cardiomyopathy - Peromyscus leucopus (white-footed mouse)
KEGG pathway pleu05410
Organism: Peromyscus leucopus (white-footed mouse) (Eukaryotes > Animals > Mammals > Rodents)
Projected from a reference pathway through KEGG orthologs, so not all of it need apply to this organism.
Class: Human Diseases > Cardiovascular disease

Interactions and regulation (reference wiring, genes placed by orthology):
Key: -> activation, -| inhibition, => induced expression, =| repressed expression, --- binding, -+- dissociation, ..> indirect effect, -/- lost interaction, ... state change.
Lama2/Lama1 --- Dag1
Dag1 --- Dag1
Dag1 --- Dmd
Dmd --- Actg1/Actb/114684256 [ACTB_G1]
Itgb1 group (Itgb1, Itgb3, Itgb4, Itgb5, Itgb6, Itgb7, Itgb8) --- Actg1/Actb/114684256 [ACTB_G1]
Sspn --- the complex of Sgcd + Sgcg/Sgcz + Sgcb + Sgca/Sgce
Dtna --- the complex of Snta1/Sntb2/Sntb1 + Nos1 + Dmd
Cav3 --- Nos1
Tnnc1 --- Tnni3; Tnnt2
Tnnt2 --- Tnni3; Tpm1 group (Tpm1, Tpm2, Tpm3, Tpm4, 114685849 [TPM4])
Tnni3 --- Actc1
Actc1 --- Tpm1 group; 114708688 [MYH6_7]/114708693 [MYH6_7]
114708688 [MYH6_7]/114708693 [MYH6_7] --- Myl3; 114704572 [MYL2]
Mybpc3 --- 114708688 [MYH6_7]/114708693 [MYH6_7]

Genes:
114690399: LOW QUALITY PROTEIN: angiotensin-converting enzyme [K01283; EC 3.4.15.1]
114690491: angiotensin-converting enzyme-like protein Ace3 [K01283; EC 3.4.15.1]
Tnf (114705817): tumor necrosis factor [K03156]
Cacna1c (114700762): voltage-dependent L-type calcium channel subunit alpha-1C isoform X8 [K04850]
Cacna1d (114686204): voltage-dependent L-type calcium channel subunit alpha-1D isoform X1 [K04851]
Cacna1f (114701281): voltage-dependent L-type calcium channel subunit alpha-1F [K04853]
Cacna1s (114683299): LOW QUALITY PROTEIN: voltage-dependent L-type calcium channel subunit alpha-1S [K04857]
Cacna2d1 (114687339): voltage-dependent calcium channel subunit alpha-2/delta-1 isoform X3 [K04858]
Cacna2d2 (114710954): LOW QUALITY PROTEIN: voltage-dependent calcium channel subunit alpha-2/delta-2 [K04859]
Cacna2d3 (114702139): voltage-dependent calcium channel subunit alpha-2/delta-3 isoform X1 [K04860]
Cacna2d4 (114700759): voltage-dependent calcium channel subunit alpha-2/delta-4 isoform X1 [K04861]
Cacnb1 (114706913): voltage-dependent L-type calcium channel subunit beta-1 isoform X3 [K04862]
Cacnb2 (114693931): voltage-dependent L-type calcium channel subunit beta-2 isoform X1 [K04863]
Cacnb3 (114708536): voltage-dependent L-type calcium channel subunit beta-3 isoform X1 [K04864]
Cacnb4 (114698446): voltage-dependent L-type calcium channel subunit beta-4 isoform X1 [K04865]
Cacng1 (114690478): voltage-dependent calcium channel gamma-1 subunit [K04866]
Cacng2 (114694218): voltage-dependent calcium channel gamma-2 subunit [K04867]
Cacng3 (114692206): voltage-dependent calcium channel gamma-3 subunit [K04868]
Cacng4 (114690437): voltage-dependent calcium channel gamma-4 subunit [K04869]
Cacng5 (114690438): voltage-dependent calcium channel gamma-5 subunit [K04870]
Cacng6 (114687528): voltage-dependent calcium channel gamma-6 subunit isoform X1 [K04871]
Cacng7 (114687522): voltage-dependent calcium channel gamma-7 subunit [K04872]
Cacng8 (114687520): voltage-dependent calcium channel gamma-8 subunit [K04873]
Ryr2 (114685054): LOW QUALITY PROTEIN: ryanodine receptor 2 [K04962]
119087871: ryanodine receptor 3-like isoform X1 [K04962]
119087872: LOW QUALITY PROTEIN: ryanodine receptor 3-like [K04962]
Il6 (114689756): interleukin-6 [K05405]
Igf1 (114700619): insulin-like growth factor I isoform X2 [K05459]
Lama2 (114698613): laminin subunit alpha-2 isoform X1 [K05637]
Lama1 (114704074): LOW QUALITY PROTEIN: laminin subunit alpha-1 [K05637]
Actg1 (114680598): LOW QUALITY PROTEIN: actin, cytoplasmic 2 [K05692]
114684256: actin, cytoplasmic 2-like [K05692]
Actb (114705499): actin, cytoplasmic 1 [K05692]
Itgb1 (114705780): integrin beta-1 isoform X1 [K05719]
Slc8a2 (114681419): sodium/calcium exchanger 2 [K05849]
Slc8a1 (114686117): LOW QUALITY PROTEIN: sodium/calcium exchanger 1 [K05849]
Slc8a3 (114698733): LOW QUALITY PROTEIN: sodium/calcium exchanger 3 [K05849]
Atp2a1 (114686672): LOW QUALITY PROTEIN: sarcoplasmic/endoplasmic reticulum calcium ATPase 1 [K05853; EC 7.2.2.10]
114694084: P-type Ca2+ transporter type 2A [K05853; EC 7.2.2.10]
Atp2a2 (114704560): sarcoplasmic/endoplasmic reticulum calcium ATPase 2 [K05853; EC 7.2.2.10]
Atp2a3 (114706333): LOW QUALITY PROTEIN: sarcoplasmic/endoplasmic reticulum calcium ATPase 3 [K05853; EC 7.2.2.10]
Tnnc1 (114708193): troponin C, slow skeletal and cardiac muscles [K05865]
Dag1 (114705218): dystroglycan [K06265]
Itga2b (114702233): LOW QUALITY PROTEIN: integrin alpha-IIb [K06476]
Itga1 (114703745): integrin alpha-1 [K06480]
Itga2 (114703016): LOW QUALITY PROTEIN: integrin alpha-2 [K06481]
Itga3 (114692904): integrin alpha-3 isoform X1 [K06482]
Itga4 (114703730): integrin alpha-4 [K06483]
Itga5 (114696602): integrin alpha-5 [K06484]
Itga6 (114704479): LOW QUALITY PROTEIN: integrin alpha-6 [K06485]
Itgav (114703598): integrin alpha-V isoform X1 [K06487]
Itgb3 (114702284): integrin beta-3 [K06493]
Itgb4 (114707063): integrin beta-4 isoform X2 [K06525]
Itga7 (114681739): integrin alpha-7 isoform X9 [K06583]
Itga8 (114693946): LOW QUALITY PROTEIN: integrin alpha-8 [K06584]
Itga9 (114682499): integrin alpha-9 [K06585]
Itga10 (114680916): LOW QUALITY PROTEIN: integrin alpha-10 [K06586]
Itga11 (114691660): integrin alpha-11 [K06587]
Itgb5 (114704849): LOW QUALITY PROTEIN: integrin beta-5 [K06588]
Itgb6 (114692435): integrin beta-6 isoform X1 [K06589]
Itgb7 (114696632): integrin beta-7 isoform X1 [K06590]
Itgb8 (114701036): integrin beta-8 [K06591]
Prkaa1 (114697339): 5'-AMP-activated protein kinase catalytic subunit alpha-1 isoform X1 [K07198; EC 2.7.11.31]
Prkaa2 (114705848): 5'-AMP-activated protein kinase catalytic subunit alpha-2 isoform X1 [K07198; EC 2.7.11.31]
Prkab2 (114680913): 5'-AMP-activated protein kinase subunit beta-2 [K07199]
Prkab1 (114682608): 5'-AMP-activated protein kinase subunit beta-1 [K07199]
Prkag2 (114700068): 5'-AMP-activated protein kinase subunit gamma-2 isoform X1 [K07200]
Prkag1 (114708542): 5'-AMP-activated protein kinase subunit gamma-1 [K07200]
Prkag3 (114709328): 5'-AMP-activated protein kinase subunit gamma-3 isoform X4 [K07200]
Des (114709309): desmin [K07610]
Tpm3 (114707877): tropomyosin alpha-3 chain isoform X12 [K09290]
Agt (114707150): angiotensinogen [K09821]
114704572: myosin regulatory light chain 2 [K10351]
Dmd (114701667): dystrophin isoform X2 [K10366]
Tpm1 (114690977): tropomyosin alpha-1 chain isoform X1 [K10373]
Tpm2 (114703209): tropomyosin beta chain isoform X4 [K10374]
114685849: tropomyosin 4 [K10375]
Tpm4 (114709571): tropomyosin alpha-4 chain isoform X2 [K10375]
Tnni3 (114689156): troponin I, cardiac muscle [K12044]
Tnnt2 (114698133): troponin T, cardiac muscle [K12045]
Actc1 (114697505): actin, alpha cardiac muscle 1 [K12314]
Sgcd (114706377): delta-sarcoglycan [K12563]
Sgcg (114693822): gamma-sarcoglycan [K12564]
Sgca (114692898): alpha-sarcoglycan [K12565]
Sgcb (114684973): beta-sarcoglycan [K12566]
Ttn (114700805): LOW QUALITY PROTEIN: titin [K12567; EC 2.7.11.1]
Mybpc3 (114699683): myosin-binding protein C, cardiac-type [K12568]
Emd (114706254): emerin [K12569]
Myl3 (114705242): myosin light chain 3 [K12749]
Cav3 (114689585): caveolin-3 [K12959]
Nos1 (114699651): nitric oxide synthase, brain isoform X2 [K13240; EC 1.14.13.39]
Tgfb1 (114685302): transforming growth factor beta-1 proprotein [K13375]
Tgfb2 (114698210): transforming growth factor beta-2 proprotein isoform X1 [K13376]
Tgfb3 (114697904): transforming growth factor beta-3 proprotein [K13377]
Edn1 (114692100): endothelin-1 [K16366]
114708688: myosin heavy chain 6/7 [K17751]
114708693: myosin heavy chain 6/7 [K17751]
Sspn (114708394): sarcospan isoform X1 [K22194]
Snta1 (114706518): alpha-1-syntrophin [K24063]
Sntb2 (114683427): beta-2-syntrophin [K24064]
Sntb1 (114694831): beta-1-syntrophin [K24064]
Dtna (114705682): dystrobrevin alpha isoform X3 [K26998]
Sgce (114693446): epsilon-sarcoglycan isoform X1 [K27061]
Sgcz (114695158): zeta-sarcoglycan [K27062]
